# Carbohydrate metabolism > gluconeogenesis > phosphoenolpyruvate carboxykinase

Organism: Manihot esculenta
Source: MapMan bin assignment (MapMan store resource 540)

Genes assigned to this bin (3):
- LOC110630247 (phosphoenolpyruvate carboxykinase (ATP) 1)
- LOC110628799 (phosphoenolpyruvate carboxykinase (ATP) 1)
- manes.18g054700

Identifier: 3.10.1
Parent bin: Carbohydrate metabolism > gluconeogenesis
